Menaquinone biosynthesis in Chryseolinea soli

Class: Quinol/quinone metabolism. Proteins placed by automatic annotation (unreviewed entries).

Sub-pathway: menaquinol from 1,4-dihydroxy-2-naphthoate
Step 1 of 2: 1,4-dihydroxy-2-naphthoate polyprenyltransferase (EC 2.5.1.74). Genes: menA (D4L85_32240, A0A385T1H6)
  an all-trans-polyprenyl diphosphate + 1,4-dihydroxy-2-naphthoate + H(+) = a 2-demethylmenaquinol + CO2 + diphosphate [RHEA:26478]
Step 2 of 2: demethylmenaquinone methyltransferase (EC 2.1.1.163). Genes: ubiE (D4L85_14740, A0A385SJ28)
  a 2-demethylmenaquinol + S-adenosyl-L-methionine = a menaquinol + S-adenosyl-L-homocysteine + H(+) [RHEA:42640]

Not placed at a step:
Member: 2-succinyl-5-enolpyruvyl-6-hydroxy-3-cyclohexene-1-carboxylic-acid synthase (EC 2.2.1.9). Genes: menD (D4L85_27900, A0A385SWU3)
  isochorismate + 2-oxoglutarate + H(+) = 5-enolpyruvoyl-6-hydroxy-2-succinyl-cyclohex-3-ene-1-carboxylate + CO2 [RHEA:25593]
Member: 1,4-dihydroxy-2-naphthoyl-CoA synthase (EC 4.1.3.36). Genes: menB (D4L85_27905, A0A385SV33)
  2-succinylbenzoyl-CoA + H(+) = 1,4-dihydroxy-2-naphthoyl-CoA + H2O [RHEA:26562]
